Gluconeogenesis in Opitutus terrae PB90-1

Class: Carbohydrate biosynthesis. Proteins placed by automatic annotation (unreviewed entries).

Member: phosphoenolpyruvate carboxykinase (GTP) (EC 4.1.1.32). Genes: pckG (Oter_0718, B1ZUG4)
  oxaloacetate + GTP = phosphoenolpyruvate + GDP + CO2 [RHEA:10388]
Member: glucose-6-phosphate isomerase (EC 5.3.1.9). Genes: pgi (Oter_3018, B1ZYX5)
  alpha-D-glucose 6-phosphate = beta-D-fructose 6-phosphate [RHEA:11816]
Member: triose-phosphate isomerase (EC 5.3.1.1). Genes: tpiA (Oter_3825, B1ZZ27)
  D-glyceraldehyde 3-phosphate = dihydroxyacetone phosphate [RHEA:18585]
Member: pyruvate carboxylase (EC 6.4.1.1). Genes: Oter_0972 (B1ZXN8)
  hydrogencarbonate + pyruvate + ATP = oxaloacetate + ADP + phosphate + H(+) [RHEA:20844]
